Glycolysis in Erysipelothrix piscisicarius

Class: Carbohydrate degradation. Proteins placed by automatic annotation (unreviewed entries).

Sub-pathway: D-glyceraldehyde 3-phosphate and glycerone phosphate from D-glucose
Step 2 of 4: glucose-6-phosphate isomerase (EC 5.3.1.9). Genes: pgi (EEI45_01100, A0A451ENU0)
  alpha-D-glucose 6-phosphate = beta-D-fructose 6-phosphate [RHEA:11816]
Step 3 of 4: diphosphate--fructose-6-phosphate 1-phosphotransferase (EC 2.7.1.90). Genes: pfp (EEI45_04910, A0A3Q8S2R7)
  beta-D-fructose 6-phosphate + diphosphate = beta-D-fructose 1,6-bisphosphate + phosphate + H(+) [RHEA:13613]
Step 3 of 4: 6-phosphofructokinase (EC 2.7.1.11). Genes: pfkA (EEI45_05115, A0A3S8RMN3)
  beta-D-fructose 6-phosphate + ATP = beta-D-fructose 1,6-bisphosphate + ADP + H(+) [RHEA:16109]

Sub-pathway: D-glyceraldehyde 3-phosphate from glycerone phosphate
Step 1 of 1: triose-phosphate isomerase (EC 5.3.1.1). Genes: tpiA (EEI45_00385, A0A3S5HJW9)
  D-glyceraldehyde 3-phosphate = dihydroxyacetone phosphate [RHEA:18585]

Sub-pathway: pyruvate from D-glyceraldehyde 3-phosphate
Step 2 of 5: phosphoglycerate kinase (EC 2.7.2.3). Genes: pgk (EEI45_00390, A0A3S8RKS2)
  (2R)-3-phosphoglycerate + ATP = (2R)-3-phospho-glyceroyl phosphate + ADP [RHEA:14801]
Step 3 of 5: phosphoglycerate mutase (2,3-diphosphoglycerate-dependent) (EC 5.4.2.11); phosphoglycerate mutase (2,3-diphosphoglycerate-independent) (EC 5.4.2.12). Genes: gpmA (EEI45_07630, A0A3Q8S828)
  (2R)-2-phosphoglycerate = (2R)-3-phosphoglycerate [RHEA:15901]
Step 4 of 5: phosphopyruvate hydratase (EC 4.2.1.11). Genes: eno (EEI45_00380, A0A3S8RKQ2)
  (2R)-2-phosphoglycerate = phosphoenolpyruvate + H2O [RHEA:10164]
Step 5 of 5: pyruvate kinase (EC 2.7.1.40). Genes: pyk (EEI45_05120, A0A3Q8S2R9)
  pyruvate + ATP = phosphoenolpyruvate + ADP + H(+) [RHEA:18157]
